Type VI secretion system in Intestinibacillus NTUH-41-i26

Genome GCF_032769475.1 (Clostridia); 1 of 25 orthologous groups present.

- TssI, Type VI secretion system spike component VgrG/TssI (COG3501): RX717_RS11795 (WP_054326482.1, 262 aa)
Not found in this genome: TssA (COG3515), TssB (COG3516), TssC (COG3517), TssD (COG3157), TssE (COG3518), TssF (COG3519), TssG (COG3520), TssJ (COG3521), TssK (COG3522), TssL (COG3455), TssM (COG3523), TssN (COG6047), TssO (COG6048), Fha1 (COG3456), PAAR (COG4104), TagF (COG3913), TagJ (COG4455), TagO (COG6040), Tai4 (COG6045), Tsi6 (COG6042), Tsi6 (COG6043), TsiV (COG6046), Tae4 (COG6044), VasL (COG6041)
